Organism: Calamus simplicifolius
Source: MapMan bin assignment (PLAZA 5.0)

Genes assigned to this bin (2):
- CALSI_Maker00030106
- CALSI_Maker00045806

MapMan bin: External stimuli response > light > UV-A/blue light > zeitlupe-mediated photoperception > regulator protein (GIGANTEA)
Identifier: 26.1.2.3.2
Parent bin: External stimuli response > light > UV-A/blue light > zeitlupe-mediated photoperception
